Nucleotide metabolism

Organism: Arabidopsis halleri
Source: Plant Reactome R-AHA-5655149; GO: nucleotide metabolic process (GO:0009117)

Inferred computationally, by protein orthology, from the curated rice pathway; names of forms and residue numbers follow that pathway's proteins.

Parent pathway: Metabolism and regulation
Child pathways:
- PRPP biosynthesis I
- Ureide biosynthesis

Participating genes (sub-pathways included) (12): g00437, g00438, g01514, g03556, g05032, g09134, g09961, g16919, g17382, g18136, g20426, g29669